Purine nucleoside salvage in Gavia stellata

Class: Purine metabolism. Proteins placed by automatic annotation (unreviewed entries).

Member: purine-nucleoside phosphorylase (EC 2.4.2.1). Genes: N328_05568 (A0A093G1M7)
  guanosine + phosphate = alpha-D-ribose 1-phosphate + guanine [RHEA:13233]
  inosine + phosphate = alpha-D-ribose 1-phosphate + hypoxanthine [RHEA:27646]
  2'-deoxyinosine + phosphate = 2-deoxy-alpha-D-ribose 1-phosphate + hypoxanthine [RHEA:27750]
  2'-deoxyguanosine + phosphate = 2-deoxy-alpha-D-ribose 1-phosphate + guanine [RHEA:27738]
